One subsystem of 2804917.10 (emmamglass/ProbioticsAndWomensHealth), a genome-scale metabolic model of Corynebacterium pseudokroppenstedtii: 41 reactions.
The model file names no subsystems; reactions are grouped by the subsystem or pathway that their identifiers have in BiGG, VMH, KEGG or MetaCyc, so a group may be only a fragment of its pathway.

- Pyridoxol [extracellular] + H2O [cytosol] + ATP [cytosol] -> Pyridoxol [cytosol] + ADP [cytosol] + Phosphate [cytosol] + H+ [cytosol]. Pyridoxine active transporter, no gene assigned.
- D-Fructose [extracellular] + Phosphoenolpyruvate [cytosol] -> Pyruvate [cytosol] + D-fructose-6-phosphate [cytosol]. Fructose transport via PEP:Pyr PTS (f6p generating), no gene assigned.
- Oxaloacetate [extracellular] + H+ [extracellular] + 2 Na+ [extracellular] <-> CO2 [cytosol] + Pyruvate [cytosol] + 2 Na+ [cytosol]. Oxaloacetate Decarboxylase (na pump), no gene assigned.
- Nicotinamide [extracellular] <-> Nicotinamide [cytosol]. Nicotinamide Transport, no gene assigned.
- 2 L-Methionine [extracellular] + 2 H+ [extracellular] <-> 2 L-Methionine [cytosol] + 2 H+ [cytosol]. Cotransport of L-methionine and H+, no gene assigned.
- 2 NADPH [cytosol] + O2 [cytosol] + 14 H+ [cytosol] -> 2 H2O [extracellular] + 2 NADP [cytosol] + 12 H+ [extracellular]. Light_rxn_1, no gene assigned.
- H2O [extracellular] + ATP [cytosol] + L-Tryptophan [extracellular] -> ADP [cytosol] + Phosphate [cytosol] + L-Tryptophan [cytosol] + H+ [cytosol]. Nonpolar-Amino-Acid-Transporting Atpase (EC 3.6.3.22), no gene assigned.
- Cytidine [extracellular] <-> Cytidine [cytosol]. cytidine transport via diffusion (extracellular to periplasm), no gene assigned.
- Sulfite [extracellular] + H+ [extracellular] <-> H+ [cytosol] + Sulfite [cytosol]. sulfate transport exchange via proton symport, no gene assigned.
- 2 H+ [extracellular] + 2 L-Leucine [extracellular] <-> 2 H+ [cytosol] + 2 L-Leucine [cytosol]. Cotransport of L-leucine and H+, no gene assigned.
- 2 Cl- [extracellular] + H+ [extracellular] <-> H+ [cytosol] + 2 Cl- [cytosol]. Chloride/Proton Antiport, no gene assigned.
- BIOT [extracellular] + H2O [extracellular] + ATP [cytosol] -> ADP [cytosol] + Phosphate [cytosol] + H+ [cytosol] + BIOT [cytosol]. Biotin ABC transporter, no gene assigned.
- Riboflavin [extracellular] <-> Riboflavin [cytosol]. Riboflavin permease, no gene assigned.
- H2O [extracellular] + ATP [cytosol] + Ca2+ [extracellular] <-> Ca2+ [cytosol] + ADP [cytosol] + Phosphate [cytosol] + H+ [cytosol]. calcium efflux  via ABC system (EC 3.6.3.-, 3.6.3.8, 7.2.2.h), no gene assigned.
- 2 L-Histidine [extracellular] + 2 H+ [extracellular] <-> 2 H+ [cytosol] + 2 L-Histidine [cytosol]. Cotransport of L-histidine and H+, no gene assigned.
- Citrulline [extracellular] <-> Citrulline [cytosol]. TRANS-RXN-227.cm, no gene assigned.
- H2O [extracellular] + ATP [cytosol] + Choline [extracellular] -> ADP [cytosol] + Phosphate [cytosol] + H+ [cytosol] + Choline [cytosol]. choline transport via ABC system (periplasm), no gene assigned.
- 3 methymenaquinol 7 [extracellular] + Sulfite [extracellular] <-> 3 methylmenaquinone 7 [cytosol] + 3 H2O [cytosol] + H2S [cytosol]. Sulfite Reductase (methylmenaquinone), no gene assigned.
- Tetrathionate [extracellular] + methymenaquinol 7 [extracellular] <-> 2 H2S2O3 [cytosol] + methylmenaquinone 7 [cytosol]. Tetrathionate Reductase, no gene assigned.
- Thiamin [extracellular] + H2O [extracellular] + ATP [cytosol] -> ADP [cytosol] + Phosphate [cytosol] + H+ [cytosol] + Thiamin [cytosol]. Thiamine Transport Via Abc System (EC 7.6.2.p), no gene assigned.
- L-Proline [extracellular] + H2O [extracellular] + ATP [cytosol] -> ADP [cytosol] + Phosphate [cytosol] + H+ [cytosol] + L-Proline [cytosol]. Nonpolar-Amino-Acid-Transporting Atpase (EC 3.6.3.22), no gene assigned.
- 2 L-Phenylalanine [extracellular] + 2 H+ [extracellular] <-> 2 L-Phenylalanine [cytosol] + 2 H+ [cytosol]. Cotransport of L-phenylalanine and H+, no gene assigned.
- Mn2+ [extracellular] + H2O [extracellular] + ATP [cytosol] <-> Mn2+ [cytosol] + ADP [cytosol] + Phosphate [cytosol] + H+ [cytosol]. Abc-Type Manganese Permease Complex (EC 3.6.3.35, 3.A.1.15.-, 7.2.2.c), no gene assigned.
- Citrate [extracellular] + Oxaloacetate [extracellular] + H+ [extracellular] <-> Oxaloacetate [cytosol] + H+ [cytosol] + Citrate [cytosol]. JM_Cre_733, no gene assigned.
- Adenosine [extracellular] <-> Adenosine [cytosol]. Trans-Rxnavi-26458.Ce.Brachyexp.Adenosine_Adenosine, no gene assigned.
- H2O [extracellular] + ATP [cytosol] + Mg [extracellular] -> ADP [cytosol] + Phosphate [cytosol] + H+ [cytosol] + Mg [cytosol]. Mg2+-Importing Atpase (EC 3.6.3.2, 7.2.2.m), no gene assigned.
- 3 ADP [cytosol] + 3 Phosphate [extracellular] + 14 H+ [extracellular] <-> 3 H2O [cytosol] + 3 ATP [cytosol] + 11 H+ [cytosol]. Light_rxn_2, no gene assigned.
- Co2+ [extracellular] + H2O [extracellular] + ATP [cytosol] <-> ADP [cytosol] + Phosphate [cytosol] + H+ [cytosol] + Co2+ [cytosol]. Rxnbwi-115367.Ce, no gene assigned.
- L-Valine [extracellular] + H2O [extracellular] + ATP [cytosol] -> ADP [cytosol] + Phosphate [cytosol] + H+ [cytosol] + L-Valine [cytosol]. Nonpolar-Amino-Acid-Transporting Atpase (EC 3.6.3.22), no gene assigned.
- H+ [extracellular] + L-Isoleucine [extracellular] <-> H+ [cytosol] + L-Isoleucine [cytosol]. Trans-Rxnbwi-115637.Ce.Maizeexp.Ile_Ile, no gene assigned.
- D-Glucose [extracellular] + Phosphoenolpyruvate [cytosol] -> Pyruvate [cytosol] + D-glucose-6-phosphate [cytosol]. D-Glucose Transport Via Pep:Pyr Pts, no gene assigned.
- L-Asparagine [extracellular] + Na+ [extracellular] <-> L-Asparagine [cytosol] + Na+ [cytosol]. Asparagine/Na+ symporter, no gene assigned.
- L-Glutamate [extracellular] + L-Aspartate [extracellular] <-> L-Glutamate [cytosol] + L-Aspartate [cytosol]. aspartate-glutamate peroxisomal shuttle, no gene assigned.
- 2 Glycine [extracellular] + 2 H+ [extracellular] <-> 2 Glycine [cytosol] + 2 H+ [cytosol]. Cotransport of L-glycine and H+, no gene assigned.
- 2 L-Serine [extracellular] + 2 H+ [extracellular] <-> 2 L-Serine [cytosol] + 2 H+ [cytosol]. Cotransport of L-serine and H+, no gene assigned.
- 2 L-Alanine [extracellular] + 2 H+ [extracellular] <-> 2 L-Alanine [cytosol] + 2 H+ [cytosol]. Cotransport of L-alanine and H+, no gene assigned.
- L-Tyrosine [extracellular] + H+ [extracellular] <-> H+ [cytosol] + L-Tyrosine [cytosol]. Trans-Rxnbwi-115637.Ce.Maizeexp.Tyr_Tyr (EC 2.A.3.1.-), no gene assigned.
- 2 H+ [extracellular] + 2 L-Cysteine [extracellular] <-> 2 H+ [cytosol] + 2 L-Cysteine [cytosol]. Cotransport of L-cysteine and H+, no gene assigned.
- H+ [extracellular] + L-Threonine [extracellular] <-> H+ [cytosol] + L-Threonine [cytosol]. Trans-Rxnbwi-115637.Ce.Maizeexp.Thr_Thr, no gene assigned.
- L-Arginine [extracellular] + L-Glutamine [extracellular] <-> L-Arginine [cytosol] + L-Glutamine [cytosol]. sodium independent glutamine/arginine exchange, no gene assigned.
- L-Lysine [extracellular] + H+ [extracellular] <-> L-Lysine [cytosol] + H+ [cytosol]. L-Lysine Transport Out Via Proton Antiport Reversible, no gene assigned.

Subsystem: Transport